Peptidoglycan recycling in Streptosporangium sandarakinum

Class: Cell wall biogenesis. Proteins placed by automatic annotation (unreviewed entries).

Member: anhydro-N-acetylmuramic acid kinase (EC 2.7.1.170). Genes: anmK (HDA43_006537, A0A852V8A6)
  1,6-anhydro-N-acetyl-beta-muramate + ATP + H2O = N-acetyl-D-muramate 6-phosphate + ADP + H(+) [RHEA:24952]
